Cell Envelope Biosynthesis in Flexistipes sinusarabici DSM 4947
Subsystem of EMBL GEMs Flexistipes sinusarabici DSM 4947, a genome-scale metabolic model of Flexistipes sinusarabici DSM 4947. It holds 115 reactions and 33 genes.
The model file names no subsystems; reactions are grouped by the subsystem or pathway that their identifiers have in BiGG, VMH, KEGG or MetaCyc, so a group may be only a fragment of its pathway.

- Acetoacetyl-ACP + H+ + Nicotinamide adenine dinucleotide phosphate - reduced <=> (3R)-3-Hydroxyacyl-[acyl-carrier protein] + Nicotinamide adenine dinucleotide phosphate in the cytosol. 3-oxoacyl-[acyl-carrier-protein] reductase (n-C4:0) (EC 1.1.1.100), encoded by WP_013885330.1.
- (3R)-3-Hydroxyacyl-[acyl-carrier protein] => But-2-enoyl-[acyl-carrier protein] + H2O in the cytosol. 3-hydroxyacyl-[acyl-carrier-protein] dehydratase (n-C4:0) (EC 4.2.1.58), encoded by WP_013887033.1.
- But-2-enoyl-[acyl-carrier protein] + H+ + Nicotinamide adenine dinucleotide - reduced => Butyryl-ACP (n-C4:0ACP) + Nicotinamide adenine dinucleotide in the cytosol. Enoyl-[acyl-carrier-protein] reductase (NADH) (n-C4:0) (EC 2.3.1.-), encoded by WP_013886069.1 or WP_013887220.1.
- Butyryl-ACP (n-C4:0ACP) + H+ + Malonyl-[acyl-carrier protein] => 3-Oxohexanoyl-[acyl-carrier protein] + Acyl carrier protein + CO2 in the cytosol. 3-oxoacyl-[acyl-carrier-protein] synthase (n-C6:0) (EC 2.3.1.86), encoded by WP_013885328.1 or WP_013885332.1.
- 3-Oxohexanoyl-[acyl-carrier protein] + H+ + Nicotinamide adenine dinucleotide phosphate - reduced <=> (R)-3-Hydroxyhexanoyl-[acyl-carrier protein] + Nicotinamide adenine dinucleotide phosphate in the cytosol. 3-oxoacyl-[acyl-carrier-protein] reductase (n-C6:0) (EC 2.3.1.86), encoded by WP_013885330.1.
- (R)-3-Hydroxyhexanoyl-[acyl-carrier protein] => H2O + Trans-Hex-2-enoyl-[acyl-carrier protein] in the cytosol. 3-hydroxyacyl-[acyl-carrier-protein] dehydratase (n-C6:0) (EC 4.2.1.59), encoded by WP_013887033.1.
- H+ + Nicotinamide adenine dinucleotide - reduced + Trans-Hex-2-enoyl-[acyl-carrier protein] => Hexanoyl-ACP (n-C6:0ACP) + Nicotinamide adenine dinucleotide in the cytosol. Enoyl-[acyl-carrier-protein] reductase (NADH) (n-C6:0) (EC 2.3.1.-), encoded by WP_013886069.1 or WP_013887220.1.
- H+ + Hexanoyl-ACP (n-C6:0ACP) + Malonyl-[acyl-carrier protein] => 3-Oxooctanoyl-[acyl-carrier protein] + Acyl carrier protein + CO2 in the cytosol. 3-oxoacyl-[acyl-carrier-protein] synthase (n-C8:0) (EC 2.3.1.86), encoded by WP_013885328.1 or WP_013885332.1.
- 3-Oxooctanoyl-[acyl-carrier protein] + H+ + Nicotinamide adenine dinucleotide phosphate - reduced <=> (R)-3-Hydroxyoctanoyl-[acyl-carrier protein] + Nicotinamide adenine dinucleotide phosphate in the cytosol. 3-oxoacyl-[acyl-carrier-protein] reductase (n-C8:0) (EC 2.3.1.86), encoded by WP_013885330.1.
- (R)-3-Hydroxyoctanoyl-[acyl-carrier protein] => H2O + Trans-Oct-2-enoyl-[acyl-carrier protein] in the cytosol. 3-hydroxyacyl-[acyl-carrier-protein] dehydratase (n-C8:0) (EC 4.2.1.59), encoded by WP_013887033.1.
- H+ + Nicotinamide adenine dinucleotide - reduced + Trans-Oct-2-enoyl-[acyl-carrier protein] => Nicotinamide adenine dinucleotide + Octanoyl-ACP (n-C8:0ACP) in the cytosol. Enoyl-[acyl-carrier-protein] reductase (NADH) (n-C8:0) (EC 2.3.1.-), encoded by WP_013886069.1 or WP_013887220.1.
- H+ + Malonyl-[acyl-carrier protein] + Octanoyl-ACP (n-C8:0ACP) => 3-Oxodecanoyl-[acyl-carrier protein] + Acyl carrier protein + CO2 in the cytosol. 3-oxoacyl-[acyl-carrier-protein] synthase (n-C10:0) (EC 2.3.1.86), encoded by WP_013885328.1 or WP_013885332.1.
- 3-Oxodecanoyl-[acyl-carrier protein] + H+ + Nicotinamide adenine dinucleotide phosphate - reduced <=> (R)-3-Hydroxydecanoyl-[acyl-carrier protein] + Nicotinamide adenine dinucleotide phosphate in the cytosol. 3-oxoacyl-[acyl-carrier-protein] reductase (n-C10:0) (EC 2.3.1.86), encoded by WP_013885330.1.
- (R)-3-Hydroxydecanoyl-[acyl-carrier protein] => H2O + Trans-Dec-2-enoyl-[acyl-carrier protein] in the cytosol. 3-hydroxyacyl-[acyl-carrier-protein] dehydratase (n-C10:0) (EC 4.2.1.59), encoded by WP_013887033.1.
- H+ + Nicotinamide adenine dinucleotide - reduced + Trans-Dec-2-enoyl-[acyl-carrier protein] => Decanoyl-ACP (n-C10:0ACP) + Nicotinamide adenine dinucleotide in the cytosol. Enoyl-[acyl-carrier-protein] reductase (NADH) (n-C10:0) (EC 2.3.1.-), encoded by WP_013886069.1 or WP_013887220.1.
- Decanoyl-ACP (n-C10:0ACP) + H+ + Malonyl-[acyl-carrier protein] => 3-Oxododecanoyl-[acyl-carrier protein] + Acyl carrier protein + CO2 in the cytosol. 3-oxoacyl-[acyl-carrier-protein] synthase (n-C12:0) (EC 2.3.1.86), encoded by WP_013885328.1 or WP_013885332.1.
- 3-Oxododecanoyl-[acyl-carrier protein] + H+ + Nicotinamide adenine dinucleotide phosphate - reduced <=> (R)-3-Hydroxydodecanoyl-[acyl-carrier protein] + Nicotinamide adenine dinucleotide phosphate in the cytosol. 3-oxoacyl-[acyl-carrier-protein] reductase (n-C12:0) (EC 2.3.1.86), encoded by WP_013885330.1.
- (R)-3-Hydroxydodecanoyl-[acyl-carrier protein] => H2O + Trans-Dodec-2-enoyl-[acyl-carrier protein] in the cytosol. 3-hydroxyacyl-[acyl-carrier-protein] dehydratase (n-C12:0) (EC 4.2.1.59), encoded by WP_013887033.1.
- H+ + Nicotinamide adenine dinucleotide - reduced + Trans-Dodec-2-enoyl-[acyl-carrier protein] => Dodecanoyl-ACP (n-C12:0ACP) + Nicotinamide adenine dinucleotide in the cytosol. Enoyl-[acyl-carrier-protein] reductase (NADH) (n-C12:0) (EC 2.3.1.-), encoded by WP_013886069.1 or WP_013887220.1.
- Dodecanoyl-ACP (n-C12:0ACP) + H+ + Malonyl-[acyl-carrier protein] => 3-Oxotetradecanoyl-[acyl-carrier protein] + Acyl carrier protein + CO2 in the cytosol. 3-oxoacyl-[acyl-carrier-protein] synthase (n-C14:0) (EC 2.3.1.86), encoded by WP_013885328.1 or WP_013885332.1.
- 3-Oxotetradecanoyl-[acyl-carrier protein] + H+ + Nicotinamide adenine dinucleotide phosphate - reduced <=> (R)-3-Hydroxytetradecanoyl-[acyl-carrier protein] + Nicotinamide adenine dinucleotide phosphate in the cytosol. 3-oxoacyl-[acyl-carrier-protein] reductase (n-C14:0) (EC 2.3.1.86), encoded by WP_013885330.1.
- (R)-3-Hydroxytetradecanoyl-[acyl-carrier protein] => H2O + Trans-Tetradec-2-enoyl-[acyl-carrier protein] in the cytosol. 3-hydroxyacyl-[acyl-carrier-protein] dehydratase (n-C14:0) (EC 4.2.1.59), encoded by WP_013887033.1.
- H+ + Nicotinamide adenine dinucleotide - reduced + Trans-Tetradec-2-enoyl-[acyl-carrier protein] => Myristoyl-ACP (n-C14:0ACP) + Nicotinamide adenine dinucleotide in the cytosol. Enoyl-[acyl-carrier-protein] reductase (NADH) (n-C14:0) (EC 2.3.1.-), encoded by WP_013886069.1 or WP_013887220.1.
- H+ + Malonyl-[acyl-carrier protein] + Myristoyl-ACP (n-C14:0ACP) => 3-Oxohexadecanoyl-[acyl-carrier protein] + Acyl carrier protein + CO2 in the cytosol. 3-oxoacyl-[acyl-carrier-protein] synthase (n-C16:0) (EC 2.3.1.86), encoded by WP_013885328.1 or WP_013885332.1.
- 3-Oxohexadecanoyl-[acyl-carrier protein] + H+ + Nicotinamide adenine dinucleotide phosphate - reduced <=> R-3-hydroxypalmitoyl-[acyl-carrier protein] + Nicotinamide adenine dinucleotide phosphate in the cytosol. 3-oxoacyl-[acyl-carrier-protein] reductase (n-C16:0) (EC 2.3.1.86), encoded by WP_013885330.1.
- R-3-hydroxypalmitoyl-[acyl-carrier protein] => H2O + Trans-Hexadec-2-enoyl-[acyl-carrier protein] in the cytosol. 3-hydroxyacyl-[acyl-carrier-protein] dehydratase (n-C16:0) (EC 4.2.1.59), encoded by WP_013887033.1.
- H+ + Nicotinamide adenine dinucleotide - reduced + Trans-Hexadec-2-enoyl-[acyl-carrier protein] => Nicotinamide adenine dinucleotide + Palmitoyl-ACP (n-C16:0ACP) in the cytosol. Enoyl-[acyl-carrier-protein] reductase (NADH) (n-C16:0) (EC 1.3.1.9), encoded by WP_013886069.1 or WP_013887220.1.
- H+ + Malonyl-[acyl-carrier protein] + Palmitoyl-ACP (n-C16:0ACP) => 3-Oxooctadecanoyl-[acyl-carrier protein] + Acyl carrier protein + CO2 in the cytosol. 3-oxoacyl-[acyl-carrier-protein] synthase (n-C18:0) (EC 2.3.1.41), encoded by WP_013885328.1 or WP_013885332.1.
- 3-Oxooctadecanoyl-[acyl-carrier protein] + H+ + Nicotinamide adenine dinucleotide phosphate - reduced <=> (R)-3-Hydroxyoctadecanoyl-[acyl-carrier protein] + Nicotinamide adenine dinucleotide phosphate in the cytosol. 3-oxoacyl-[acyl-carrier-protein] reductase (n-C18:0) (EC 1.1.1.100), encoded by WP_013885330.1.
- (R)-3-Hydroxyoctadecanoyl-[acyl-carrier protein] => H2O + Trans-octadec-2-enoyl-[acyl-carrier protein] in the cytosol. 3-hydroxyacyl-[acyl-carrier-protein] dehydratase (n-C18:0) (EC 4.2.1.61), encoded by WP_013887033.1.
- H+ + Nicotinamide adenine dinucleotide - reduced + Trans-octadec-2-enoyl-[acyl-carrier protein] => Nicotinamide adenine dinucleotide + Octadecanoyl-ACP (n-C18:0ACP) in the cytosol. Enoyl-[acyl-carrier-protein] reductase (NADH) (n-C18:0) (EC 1.3.1.9), encoded by WP_013886069.1 or WP_013887220.1.
- H+ + Nicotinamide adenine dinucleotide phosphate - reduced + Trans-octadec-2-enoyl-[acyl-carrier protein] => Nicotinamide adenine dinucleotide phosphate + Octadecanoyl-ACP (n-C18:0ACP) in the cytosol. Enoyl-[acyl-carrier-protein] reductase (NADPH) (n-C18:0) (EC 1.3.1.10), encoded by WP_013887220.1.
- Acyl carrier protein + ATP + Tetradecanoate (n-C14:0) => AMP + Myristoyl-ACP (n-C14:0ACP) + Diphosphate in the cytosol. Acyl-[acyl-carrier-protein] synthetase (n-C14:0) (EC 6.2.1.20), encoded by WP_013887069.1.
- Acyl carrier protein + ATP + Tetradecenoate (n-C14:1) => AMP + Diphosphate + Cis-tetradec-7-enoyl-[acyl-carrier protein] (n-C14:1) in the cytosol. Acyl-[acyl-carrier-protein] synthetase  (n-C14:1) (EC 6.2.1.20), encoded by WP_013887069.1.
- H+ + Malonyl-[acyl-carrier protein] + Cis-tetradec-7-enoyl-[acyl-carrier protein] (n-C14:1) => 3-oxo-cis-palm-9-eoyl-[acyl-carrier protein] + Acyl carrier protein + CO2 in the cytosol. 3-oxoacyl-[acyl-carrier-protein] synthase (n-C16:1) (EC 2.3.1.41), encoded by WP_013885328.1 or WP_013885332.1.
- 3-oxo-cis-palm-9-eoyl-[acyl-carrier protein] + H+ + Nicotinamide adenine dinucleotide phosphate - reduced => (R)-3-hydroxy-cis-palm-9-eoyl-[acyl-carrier protein] + Nicotinamide adenine dinucleotide phosphate in the cytosol. 3-oxoacyl-[acyl-carrier-protein] reductase (n-C16:1) (EC 1.1.1.100), encoded by WP_013885330.1.
- (R)-3-hydroxy-cis-palm-9-eoyl-[acyl-carrier protein] => H2O + Trans-3-cis-9-palmitoleoyl-[acyl-carrier protein] in the cytosol. 3-hydroxyacyl-[acyl-carrier-protein] dehydratase (n-C16:1) (EC 4.2.1.61), encoded by WP_013887033.1.
- H+ + Nicotinamide adenine dinucleotide - reduced + Trans-3-cis-9-palmitoleoyl-[acyl-carrier protein] => Cis-hexadec-9-enoyl-[acyl-carrier protein] (n-C16:1) + Nicotinamide adenine dinucleotide in the cytosol. Enoyl-[acyl-carrier-protein] reductase (NADH) (n-C16:1) (EC 1.3.1.9), encoded by WP_013886069.1 or WP_013887220.1.
- H+ + Cis-hexadec-9-enoyl-[acyl-carrier protein] (n-C16:1) + Malonyl-[acyl-carrier protein] => 3-oxo-cis-vacc-11-enoyl-[acyl-carrier protein] + Acyl carrier protein + CO2 in the cytosol. 3-oxoacyl-[acyl-carrier-protein] synthase (n-C18:1) (EC 2.3.1.179), encoded by WP_013885328.1 or WP_013885332.1.
- 3-oxo-cis-vacc-11-enoyl-[acyl-carrier protein] + H+ + Nicotinamide adenine dinucleotide phosphate - reduced => (R)-3-hydroxy-cis-vacc-11-enoyl-[acyl-carrier protein] + Nicotinamide adenine dinucleotide phosphate in the cytosol. 3-oxoacyl-[acyl-carrier-protein] reductase (n-C18:1) (EC 1.1.1.100), encoded by WP_013885330.1.
- (R)-3-hydroxy-cis-vacc-11-enoyl-[acyl-carrier protein] => H2O + Trans-3-cis-11-vacceoyl-[acyl-carrier protein] in the cytosol. 3-hydroxyacyl-[acyl-carrier-protein] dehydratase (n-C18:1) (EC 4.2.1.61), encoded by WP_013887033.1.
- H+ + Nicotinamide adenine dinucleotide - reduced + Trans-3-cis-11-vacceoyl-[acyl-carrier protein] => Nicotinamide adenine dinucleotide + Cis-octadec-11-enoyl-[acyl-carrier protein] (n-C18:1) in the cytosol. Enoyl-[acyl-carrier-protein] reductase (NADH) (n-C18:1) (EC 1.3.1.9), encoded by WP_013886069.1 or WP_013887220.1.
- H+ + Nicotinamide adenine dinucleotide phosphate - reduced + Trans-3-cis-11-vacceoyl-[acyl-carrier protein] => Nicotinamide adenine dinucleotide phosphate + Cis-octadec-11-enoyl-[acyl-carrier protein] (n-C18:1) in the cytosol. Enoyl-[acyl-carrier-protein] reductase (NADPH) (n-C18:1) (EC 1.3.1.10), encoded by WP_013887220.1.
- Acyl carrier protein + ATP + Hexadecanoate (n-C16:0) => AMP + Palmitoyl-ACP (n-C16:0ACP) + Diphosphate in the cytosol. Acyl-[acyl-carrier-protein] synthetase  (n-C16:0) (EC 6.2.1.20), encoded by WP_013887069.1.
- Acyl carrier protein + ATP + Hexadecenoate (n-C16:1) => AMP + Cis-hexadec-9-enoyl-[acyl-carrier protein] (n-C16:1) + Diphosphate in the cytosol. Acyl-[acyl-carrier-protein] synthetase  (n-C16:1), encoded by WP_013887069.1.
- Acyl carrier protein + ATP + Octadecenoate (n-C18:1) => AMP + Cis-octadec-11-enoyl-[acyl-carrier protein] (n-C18:1) + Diphosphate in the cytosol. Acyl-[acyl-carrier-protein] synthetase  (n-C18:1), encoded by WP_013887069.1.
- Acyl carrier protein + ATP + Octadecanoate (n-C18:0) => AMP + Octadecanoyl-ACP (n-C18:0ACP) + Diphosphate in the cytosol. Acyl-[acyl-carrier-protein] synthetase  (n-C18:0) (EC 6.2.1.20), encoded by WP_013887069.1.
- Acyl carrier protein + ATP + Dodecanoate (n-C12:0) => AMP + Dodecanoyl-ACP (n-C12:0ACP) + Diphosphate in the cytosol. Acyl-[acyl-carrier-protein] synthetase  (n-C12:0) (EC 6.2.1.), encoded by WP_013887069.1.
- Acyl carrier protein + ATP + Decanoate (n-C10:0) => AMP + Decanoyl-ACP (n-C10:0ACP) + Diphosphate in the cytosol. Acyl-[acyl-carrier-protein] synthetase  (n-C10:0) (EC 6.2.1.20), encoded by WP_013887069.1.
- Acyl carrier protein + ATP + Octanoate (n-C8:0) => AMP + Octanoyl-ACP (n-C8:0ACP) + Diphosphate in the cytosol. Acyl-[acyl-carrier-protein] synthetase  (n-C8:0) (EC 6.2.1.), encoded by WP_013887069.1.
- H2O + Octanoyl-ACP (n-C8:0ACP) => Acyl carrier protein + H+ + Octanoate (n-C8:0) in the cytosol. Fatty-acyl-ACP hydrolase (EC 3.1.2.21), no gene assigned.
- H+ + Nicotinamide adenine dinucleotide phosphate - reduced + Trans-3-cis-9-palmitoleoyl-[acyl-carrier protein] => Cis-hexadec-9-enoyl-[acyl-carrier protein] (n-C16:1) + Nicotinamide adenine dinucleotide phosphate in the cytosol. Enoyl-[acyl-carrier-protein] reductase (NADPH) (n-C16:1) (EC 1.3.1.10), encoded by WP_013887220.1.
- H+ + Nicotinamide adenine dinucleotide phosphate - reduced + Trans-Hexadec-2-enoyl-[acyl-carrier protein] => Nicotinamide adenine dinucleotide phosphate + Palmitoyl-ACP (n-C16:0ACP) in the cytosol. Enoyl-[acyl-carrier-protein] reductase (NADPH) (n-C16:0) (EC 1.3.1.10), encoded by WP_013887220.1.
- H+ + Nicotinamide adenine dinucleotide phosphate - reduced + Trans-Tetradec-2-enoyl-[acyl-carrier protein] => Myristoyl-ACP (n-C14:0ACP) + Nicotinamide adenine dinucleotide phosphate in the cytosol. Enoyl-[acyl-carrier-protein] reductase (NADPH) (n-C14:0) (EC 2.3.1.86), encoded by WP_013887220.1.
- H+ + Nicotinamide adenine dinucleotide phosphate - reduced + Trans-Dodec-2-enoyl-[acyl-carrier protein] => Dodecanoyl-ACP (n-C12:0ACP) + Nicotinamide adenine dinucleotide phosphate in the cytosol. Enoyl-[acyl-carrier-protein] reductase (NADPH) (n-C12:0) (EC 2.3.1.86), encoded by WP_013887220.1.
- H+ + Nicotinamide adenine dinucleotide phosphate - reduced + Trans-Dec-2-enoyl-[acyl-carrier protein] => Decanoyl-ACP (n-C10:0ACP) + Nicotinamide adenine dinucleotide phosphate in the cytosol. Enoyl-[acyl-carrier-protein] reductase (NADPH) (n-C10:0) (EC 2.3.1.86), encoded by WP_013887220.1.
- Trans-Dec-2-enoyl-[acyl-carrier protein] <=> Cis-dec-3-enoyl-[acyl-carrier protein] (n-C10:1) in the cytosol. Trans-2-decenoyl-ACP isomerase, encoded by WP_013887033.1.
- Cis-dec-3-enoyl-[acyl-carrier protein] (n-C10:1) + H+ + Malonyl-[acyl-carrier protein] => 3-oxo-cis-dodec-5-enoyl-[acyl-carrier protein] + Acyl carrier protein + CO2 in the cytosol. 3-oxoacyl-[acyl-carrier-protein] synthase (n-C12:1) (EC 2.3.1.41), encoded by WP_013885328.1 or WP_013885332.1.
- 3-oxo-cis-dodec-5-enoyl-[acyl-carrier protein] + H+ + Nicotinamide adenine dinucleotide phosphate - reduced => (R)-3-hydroxy-cis-dodec-5-enoyl-[acyl-carrier protein] + Nicotinamide adenine dinucleotide phosphate in the cytosol. 3-oxoacyl-[acyl-carrier-protein] reductase (n-C12:1) (EC 1.1.1.100), encoded by WP_013885330.1.
- (R)-3-hydroxy-cis-dodec-5-enoyl-[acyl-carrier protein] => H2O + Trans-3-cis-5-dodecenoyl-[acyl-carrier protein] in the cytosol. 3-hydroxyacyl-[acyl-carrier-protein] dehydratase (n-C12:1) (EC 4.2.1.61), encoded by WP_013887033.1.
- H+ + Nicotinamide adenine dinucleotide - reduced + Trans-3-cis-5-dodecenoyl-[acyl-carrier protein] => Cis-dodec-5-enoyl-[acyl-carrier protein] (n-C12:1) + Nicotinamide adenine dinucleotide in the cytosol. Enoyl-[acyl-carrier-protein] reductase (NADH) (n-C12:1) (EC 1.3.1.9), encoded by WP_013886069.1 or WP_013887220.1.
- Cis-dodec-5-enoyl-[acyl-carrier protein] (n-C12:1) + H+ + Malonyl-[acyl-carrier protein] => 3-oxo-cis-myristol-7-eoyl-[acyl-carrier protein] + Acyl carrier protein + CO2 in the cytosol. 3-oxoacyl-[acyl-carrier-protein] synthase (n-C14:1) (EC 2.3.1.41), encoded by WP_013885328.1 or WP_013885332.1.
- 3-oxo-cis-myristol-7-eoyl-[acyl-carrier protein] + H+ + Nicotinamide adenine dinucleotide phosphate - reduced => (R)-3-hydroxy-cis-myristol-7-eoyl-[acyl-carrier protein] + Nicotinamide adenine dinucleotide phosphate in the cytosol. 3-oxoacyl-[acyl-carrier-protein] reductase (n-C14:1) (EC 1.1.1.100), encoded by WP_013885330.1.
- (R)-3-hydroxy-cis-myristol-7-eoyl-[acyl-carrier protein] => H2O + Trans-3-cis-7-myristoleoyl-[acyl-carrier protein] in the cytosol. 3-hydroxyacyl-[acyl-carrier-protein] dehydratase (n-C14:1) (EC 4.2.1.61), encoded by WP_013887033.1.
- H+ + Nicotinamide adenine dinucleotide - reduced + Trans-3-cis-7-myristoleoyl-[acyl-carrier protein] => Nicotinamide adenine dinucleotide + Cis-tetradec-7-enoyl-[acyl-carrier protein] (n-C14:1) in the cytosol. Enoyl-[acyl-carrier-protein] reductase (NADH) (n-C14:1) (EC 1.3.1.9), encoded by WP_013886069.1 or WP_013887220.1.
- H+ + Nicotinamide adenine dinucleotide phosphate - reduced + Trans-3-cis-7-myristoleoyl-[acyl-carrier protein] => Nicotinamide adenine dinucleotide phosphate + Cis-tetradec-7-enoyl-[acyl-carrier protein] (n-C14:1) in the cytosol. Enoyl-[acyl-carrier-protein] reductase (NADPH) (n-C14:1) (EC 1.3.1.10), encoded by WP_013887220.1.
- H+ + Nicotinamide adenine dinucleotide phosphate - reduced + Trans-3-cis-5-dodecenoyl-[acyl-carrier protein] => Cis-dodec-5-enoyl-[acyl-carrier protein] (n-C12:1) + Nicotinamide adenine dinucleotide phosphate in the cytosol. Enoyl-[acyl-carrier-protein] reductase (NADPH) (n-C12:1) (EC 1.3.1.10), encoded by WP_013887220.1.
- H+ + Nicotinamide adenine dinucleotide phosphate - reduced + Trans-Oct-2-enoyl-[acyl-carrier protein] => Nicotinamide adenine dinucleotide phosphate + Octanoyl-ACP (n-C8:0ACP) in the cytosol. Enoyl-[acyl-carrier-protein] reductase (NADPH) (n-C8:0) (EC 2.3.1.86), encoded by WP_013887220.1.
- H+ + Nicotinamide adenine dinucleotide phosphate - reduced + Trans-Hex-2-enoyl-[acyl-carrier protein] => Hexanoyl-ACP (n-C6:0ACP) + Nicotinamide adenine dinucleotide phosphate in the cytosol. Enoyl-[acyl-carrier-protein] reductase (NADPH) (n-C6:0) (EC 2.3.1.86), encoded by WP_013887220.1.
- But-2-enoyl-[acyl-carrier protein] + H+ + Nicotinamide adenine dinucleotide phosphate - reduced => Butyryl-ACP (n-C4:0ACP) + Nicotinamide adenine dinucleotide phosphate in the cytosol. Enoyl-[acyl-carrier-protein] reductase (NADPH) (n-C4:0) (EC 2.3.1.86), encoded by WP_013887220.1.
- 2 D-Alanine + ATP <=> ADP + D-Alanyl-D-alanine + H+ + Phosphate in the cytosol. D-alanine-D-alanine ligase (reversible) (EC 6.3.2.4), encoded by WP_013886800.1.
- D-Alanyl-D-alanine + ATP + UDP-N-acetylmuramoyl-L-alanyl-D-gamma-glutamyl-meso-2,6-diaminopimelate => ADP + H+ + Phosphate + UDP-N-acetylmuramoyl-L-alanyl-D-glutamyl-meso-2,6-diaminopimeloyl-D-alanyl-D-alanine in the cytosol. UDP-N-acetylmuramoyl-L-alanyl-D-glutamyl-meso-2,6-diaminopimeloyl-D-alanyl-D-alanine synthetase (EC 6.3.2.10), encoded by WP_013886806.1.
- Undecaprenyl phosphate + UDP-N-acetylmuramoyl-L-alanyl-D-glutamyl-meso-2,6-diaminopimeloyl-D-alanyl-D-alanine => Undecaprenyl-diphospho-N-acetylmuramoyl-L-alanyl-D-glutamyl-meso-2,6-diaminopimeloyl-D-alanyl-D-alanine + UMP in the cytosol. Phospho-N-acetylmuramoyl-pentapeptide-transferase (meso-2,6-diaminopimelate) (EC 2.7.8.13), encoded by WP_013886805.1.
- UDP-N-acetyl-D-glucosamine + Undecaprenyl-diphospho-N-acetylmuramoyl-L-alanyl-D-glutamyl-meso-2,6-diaminopimeloyl-D-alanyl-D-alanine => H+ + Undecaprenyl-diphospho-N-acetylmuramoyl-(N-acetylglucosamine)-L-ala-D-glu-meso-2,6-diaminopimeloyl-D-ala-D-ala + UDP in the cytosol. UDP-N-acetylglucosamine-N-acetylmuramyl-(pentapeptide)pyrophosphoryl-undecaprenol N-acetylglucosamine transferase (EC 2.4.1.227), encoded by WP_013886802.1.
- Ethanolamine => Acetaldehyde + Ammonium in the cytosol. Ethanolamine ammonia-lyase (EC 4.3.1.7), no gene assigned.
- ATP [cytosol] + Coenzyme A [cytosol] + Decanoate (n-C10:0) [periplasm] + H+ [periplasm] => AMP [cytosol] + Decanoyl-CoA (n-C10:0CoA) [cytosol] + H+ [cytosol] + Diphosphate [cytosol]. Fatty-acid-CoA ligase (decanoate transport via vectoral Co-A coupling), encoded by WP_041262475.1.
- Decanoyl-CoA (n-C10:0CoA) + H2O => Coenzyme A + Decanoate (n-C10:0) + H+ in the cytosol. Fatty-acid-CoA thioesterase (decanoate) (EC 3.1.2.2), no gene assigned.
- ATP [cytosol] + Coenzyme A [cytosol] + Dodecanoate (n-C12:0) [periplasm] + H+ [periplasm] => AMP [cytosol] + Dodecanoyl-CoA (n-C12:0CoA) [cytosol] + H+ [cytosol] + Diphosphate [cytosol]. Fatty-acid-CoA ligase (dodecanoate transport via vectoral Co-A coupling), encoded by WP_041262475.1.
- ATP [cytosol] + Coenzyme A [cytosol] + H+ [periplasm] + Tetradecanoate (n-C14:0) [periplasm] => AMP [cytosol] + H+ [cytosol] + Diphosphate [cytosol] + Tetradecanoyl-CoA (n-C14:0CoA) [cytosol]. Fatty-acid-CoA ligase (tetradecanoate transport via vectoral Co-A coupling), encoded by WP_041262475.1.
- ATP [cytosol] + Coenzyme A [cytosol] + H+ [periplasm] + Tetradecenoate (n-C14:1) [periplasm] => AMP [cytosol] + H+ [cytosol] + Diphosphate [cytosol] + Tetradecenoyl-CoA (n-C14:1CoA) [cytosol]. Fatty-acid-CoA ligase (tetradecenoate transport via vectoral Co-A coupling), encoded by WP_041262475.1.
- ATP [cytosol] + Coenzyme A [cytosol] + H+ [periplasm] + Hexadecanoate (n-C16:0) [periplasm] => AMP [cytosol] + H+ [cytosol] + Palmitoyl-CoA (n-C16:0CoA) [cytosol] + Diphosphate [cytosol]. Fatty-acid-CoA ligase (hexadecanoate transport via vectoral Co-A coupling), encoded by WP_041262475.1.
- ATP [cytosol] + Coenzyme A [cytosol] + H+ [periplasm] + Hexadecenoate (n-C16:1) [periplasm] => AMP [cytosol] + H+ [cytosol] + Hexadecenoyl-CoA (n-C16:1CoA) [cytosol] + Diphosphate [cytosol]. Fatty-acid-CoA ligase (hexadecenoate transport via vectoral Co-A coupling), encoded by WP_041262475.1.
- ATP [cytosol] + Coenzyme A [cytosol] + H+ [periplasm] + Octadecanoate (n-C18:0) [periplasm] => AMP [cytosol] + H+ [cytosol] + Diphosphate [cytosol] + Stearoyl-CoA (n-C18:0CoA) [cytosol]. Fatty-acid-CoA ligase (octadecanoate transport via vectoral Co-A coupling), encoded by WP_041262475.1.
- ATP [cytosol] + Coenzyme A [cytosol] + H+ [periplasm] + Octadecenoate (n-C18:1) [periplasm] => AMP [cytosol] + H+ [cytosol] + Octadecenoyl-CoA (n-C18:1CoA) [cytosol] + Diphosphate [cytosol]. Fatty-acid-CoA ligase (octadecenoate transport via vectoral Co-A coupling), encoded by WP_041262475.1.
- ATP [cytosol] + Coenzyme A [cytosol] + H+ [periplasm] + Hexanoate (n-C6:0) [periplasm] => AMP [cytosol] + H+ [cytosol] + Hexanoyl-CoA (n-C6:0CoA) [cytosol] + Diphosphate [cytosol]. Fatty-acid-CoA ligase (hexanoate transport via vectoral Co-A coupling), encoded by WP_041262475.1.
- ATP [cytosol] + Coenzyme A [cytosol] + H+ [periplasm] + Octanoate (n-C8:0) [periplasm] => AMP [cytosol] + H+ [cytosol] + Octanoyl-CoA (n-C8:0CoA) [cytosol] + Diphosphate [cytosol]. Fatty-acid-CoA ligase (octanoate transport via vectoral Co-A coupling), encoded by WP_041262475.1.
- Acetyl-CoA + D-Glucosamine 1-phosphate => N-Acetyl-D-glucosamine 1-phosphate + Coenzyme A + H+ in the cytosol. Glucosamine-1-phosphate N-acetyltransferase (EC 2.3.1.157), encoded by WP_013885338.1.
- N-Acetyl-D-glucosamine 1-phosphate + H+ + UTP => Diphosphate + UDP-N-acetyl-D-glucosamine in the cytosol. UDP-N-acetylglucosamine diphosphorylase (EC 2.7.7.23), encoded by WP_013885338.1.
- Phosphoenolpyruvate + UDP-N-acetyl-D-glucosamine => Phosphate + UDP-N-acetyl-3-O-(1-carboxyvinyl)-D-glucosamine in the cytosol. UDP-N-acetylglucosamine 1-carboxyvinyltransferase (EC 2.5.1.7), encoded by WP_013887038.1.
- H+ + Nicotinamide adenine dinucleotide phosphate - reduced + UDP-N-acetyl-3-O-(1-carboxyvinyl)-D-glucosamine => Nicotinamide adenine dinucleotide phosphate + UDP-N-acetylmuramate in the cytosol. UDP-N-acetylenolpyruvoylglucosamine reductase (EC 1.3.1.98), encoded by WP_013886908.1.
- L-Alanine + ATP + UDP-N-acetylmuramate => ADP + H+ + Phosphate + UDP-N-acetylmuramoyl-L-alanine in the cytosol. UDP-N-acetylmuramoyl-L-alanine synthetase (EC 6.3.2.8), encoded by WP_013886801.1.
- ATP + D-Glutamate + UDP-N-acetylmuramoyl-L-alanine => ADP + H+ + Phosphate + UDP-N-acetylmuramoyl-L-alanyl-D-glutamate in the cytosol. UDP-N-acetylmuramoyl-L-alanyl-D-glutamate synthetase (EC 6.3.2.9), encoded by WP_013886804.1.
- Meso-2,6-Diaminoheptanedioate + ATP + UDP-N-acetylmuramoyl-L-alanyl-D-glutamate => ADP + H+ + Phosphate + UDP-N-acetylmuramoyl-L-alanyl-D-gamma-glutamyl-meso-2,6-diaminopimelate in the cytosol. UDP-N-acetylmuramoyl-L-alanyl-D-glutamyl-meso-2,6-diaminopimelate synthetase (EC 6.3.2.13), encoded by WP_013886807.1.
- CTP + D-Glucose 1-phosphate + H+ <=> Diphosphate + CDP-glucose in the cytosol. Alpha-D-glucose cytidylyltransferase (EC 2.7.7.33), no gene assigned.
- CDP-glucose => H2O + CDP-4-dehydro-6-deoxy-D-glucose in the cytosol. CDP glucose 4 6 dehydratase (EC 4.2.1.45), no gene assigned.
- H+ + Nicotinamide adenine dinucleotide - reduced + CDP-4-dehydro-6-deoxy-D-glucose => H2O + Nicotinamide adenine dinucleotide + CDP-4-dehydro-3-6-dideoxy-D-glucose in the cytosol. CDP 4 dehydro 6 deoxyglucose reductase, no gene assigned.
- H+ + Nicotinamide adenine dinucleotide - reduced + CDP-4-dehydro-3-6-dideoxy-D-glucose => Nicotinamide adenine dinucleotide + CDP-abequose in the cytosol. CDP abequose synthase, no gene assigned.
- CDP-abequose + Undecaprenyl diphosphate galactose-rhamnose-mannose => CDP + H+ + Undecaprenyl diphosphate galactose-rhamnose-mannose-abequose in the cytosol. Abequosyl transferase, no gene assigned.
- Acetyl-CoA + Undecaprenyl diphosphate galactose-rhamnose-mannose-abequose => Coenzyme A + Undecaprenyl diphosphate galactose-rhamnose-mannose-abequose-acetyl in the cytosol. O-antigen Acetyl-Transferase, no gene assigned.
- DTTP + D-Glucose 1-phosphate + H+ => DTDPglucose + Diphosphate in the cytosol. Glucose-1-phosphate thymidylyltransferase (EC 2.7.7.24), encoded by WP_013885458.1 or WP_013885580.1.
- DTDPglucose => DTDP-4-dehydro-6-deoxy-D-glucose + H2O in the cytosol. DTDPglucose 4,6-dehydratase (EC 4.2.1.46), encoded by WP_013885970.1 or WP_013886885.1.
- DTDP-4-dehydro-6-deoxy-D-glucose => DTDP-4-dehydro-6-deoxy-L-mannose in the cytosol. DTDP-4-dehydrorhamnose 3,5-epimerase (EC 5.1.3.13), encoded by WP_083816852.1.
- DTDP-4-dehydro-6-deoxy-L-mannose + H+ + Nicotinamide adenine dinucleotide phosphate - reduced => DTDP-L-rhamnose + Nicotinamide adenine dinucleotide phosphate in the cytosol. DTDP-4-dehydrorhamnose reductase (EC 1.1.1.133), encoded by WP_013885971.1.
- DTDP-L-rhamnose + Undecaprenyl diphosphate galactose => DTDP + H+ + Undecaprenyl diphosphate galactose-rhamnose in the cytosol. Rhamnosyl transferase, no gene assigned.
- GDP-D-mannose + Undecaprenyl diphosphate galactose-rhamnose => GDP + H+ + Undecaprenyl diphosphate galactose-rhamnose-mannose in the cytosol. Mannosyl transferase, no gene assigned.
- D-Glucose 1-phosphate + H+ + UTP => Diphosphate + UDPglucose in the cytosol. UTP-glucose-1-phosphate uridylyltransferase (irreversible) (EC 2.7.7.9), encoded by WP_013886994.1.
- H2O + 2 Nicotinamide adenine dinucleotide + UDPglucose => 3 H+ + 2 Nicotinamide adenine dinucleotide - reduced + UDP-D-glucuronate in the cytosol. UDPglucose 6-dehydrogenase (EC 1.1.1.22), encoded by WP_013885236.1.
- D-Fructose 6-phosphate + L-Glutamine => D-Glucosamine 6-phosphate + L-Glutamate in the cytosol. Glutamine-fructose-6-phosphate transaminase (EC 2.6.1.16), encoded by WP_013885339.1 or WP_013885905.1.
- D-Glucosamine 1-phosphate <=> D-Glucosamine 6-phosphate in the cytosol. Phosphoglucosamine mutase (EC 5.4.2.10), encoded by WP_013886122.1.
- D-Glutamate <=> L-Glutamate in the cytosol. Glutamate racemase (EC 5.1.1.3), encoded by WP_013886265.1.
- GDP + H+ + D-Mannose 1-phosphate => GDP-D-mannose + Phosphate in the cytosol. Mannose-1-phosphate guanylyltransferase (GDP) (EC 2.7.7.22), encoded by WP_013885419.1 or WP_013885885.1.
- H2O + Undecaprenyl diphosphate => H+ + Phosphate + Undecaprenyl phosphate in the cytosol. Undecaprenyl-diphosphatase, encoded by WP_013887354.1.
- 2 H+ + Undecaprenyl phosphate + UDPgalactose => UMP + Undecaprenyl diphosphate galactose in the cytosol. Undecaprenol-phosphate galactosephosphotransferase, no gene assigned.
- Undecaprenyl phosphate + Uridine 5''-diphospho-{beta}-4-deoxy-4-amino-L-arabinose => Undecaprenyl phosphate-4-amino-4-deoxy-L-arabinose + UDP in the cytosol. Undecaprenyl phosphate 4-amino-4-deoxy L-arabinose synthase, no gene assigned.
- H2O + Undecaprenyl diphosphate => H+ + Phosphate + Undecaprenyl phosphate in the extracellular space. Undecaprenyl-diphosphatase (periplasm), encoded by WP_013887354.1.

Genes: WP_013887033.1, WP_013885330.1, WP_013885328.1, WP_013885332.1, WP_013887069.1, WP_013886800.1, WP_013886069.1, WP_013887220.1, WP_041262475.1, WP_013885338.1, WP_013885458.1, WP_013885580.1, WP_013886994.1, WP_013885339.1, WP_013885905.1, WP_013886265.1, WP_013885419.1, WP_013885885.1, WP_013886805.1, WP_013886122.1, WP_083816852.1, WP_013885971.1, WP_013885970.1, WP_013886885.1, WP_013886807.1, WP_013887038.1, WP_013886802.1, WP_013886804.1, WP_013886801.1, WP_013886908.1, WP_013887354.1, WP_013885236.1, WP_013886806.1